MapMan bin: RNA processing > pre-mRNA splicing > U2-type-intron-specific major spliceosome > U2 small nuclear ribonucleoprotein particle (snRNP) > splicing factor 3B complex > component SF3B1
Species: Zea mays
Database: MapMan bin assignment (PLAZA 5.0)
Identifier: 16.2.1.2.4.1
Parent bin: RNA processing > pre-mRNA splicing > U2-type-intron-specific major spliceosome > U2 small nuclear ribonucleoprotein particle (snRNP) > splicing factor 3B complex

Genes assigned to this bin (2):
- LOC100277544 (antigenic determinant of rec-A protein, mRNA)
- LOC103654921 (splicing factor 3B subunit 1)
